One subsystem of EMBL GEMs Paracoccus saliphilus DSM 18447, a genome-scale metabolic model of Paracoccus saliphilus DSM 18447: 3 reactions and 6 genes.
The model file names no subsystems; reactions are grouped by the subsystem or pathway that their identifiers have in BiGG, VMH, KEGG or MetaCyc, so a group may be only a fragment of its pathway.

1. Acyl-CoA dehydrogenase (butanoyl-CoA), EC 1.3.99.2
   Crotonoyl-CoA + H+ + NADH -> Butanoyl-CoA + NAD+  (cytosol)
   Genes: WP_076524343.1 or WP_076528483.1

2. Acyl-CoA dehydrogenase (hexanoyl-CoA), EC 1.3.1.44
   H+ + Trans-Hex-2-enoyl-CoA + NADH -> Hexanoyl-CoA (n-C6:0CoA) + NAD+  (cytosol)
   Genes: WP_076524343.1 or WP_076528483.1

3. Fatty acid  CoA ligase  tetradecanoate
   ATP + CoA + Tetradecanoate (n-C14:0) -> AMP + Diphosphate + Tetradecanoyl-CoA (n-C14:0CoA)  (cytosol)
   Genes: WP_076522465.1 or WP_076523381.1 or WP_076524812.1 or WP_084202886.1

Subsystem: Fatty Acid Degradation